Organism: Eucalyptus grandis
Source: MapMan bin assignment (PLAZA 5.0)

Genes assigned to this bin (5):
LOC104428078, LOC104452683, LOC104445484, LOC104414450, LOC104448525

MapMan bin: RNA processing > organelle machinery > RNA modification > C-to-U RNA editing > RNA editing factor (MORF)
Identifier: 16.11.3.3.1
Parent bin: RNA processing > organelle machinery > RNA modification > C-to-U RNA editing
